Organism: Gossypium hirsutum
Source: MapMan bin assignment (PLAZA 5.0)

Genes assigned to this bin (5):
Gohir.A12G116801 Gohir.A12G191400 Gohir.D01G143333 Gohir.D12G120300 Gohir.D12G193700

MapMan bin: RNA processing > organelle machinery > pre-mRNA splicing > mitochondrial RNA splicing > group-II intron splicing > splicing factor (MISF74)
Identifier: 16.11.4.2.1.12
Parent bin: RNA processing > organelle machinery > pre-mRNA splicing > mitochondrial RNA splicing > group-II intron splicing
